ABC transporters - Mycolicibacterium insubricum
KEGG pathway mij02010
Organism: Mycolicibacterium insubricum (Prokaryotes > Bacteria > Actinomycetota > Mycolicibacterium)
Projected from a reference pathway through KEGG orthologs, so not all of it need apply to this organism.
Class: Environmental Information Processing > Membrane transport

[Interactions and regulation (reference wiring, genes placed by orthology)]
  Sulfate/Thiosulfate is linked to the complex of cysA_1/cysA_2 + cysW_1/cysW_2 + cysT_1/cysT_2 (relation type not given).
  Orthophosphate is linked to the complex of pstB + pstA + pstC + pstS (relation type not given).
  L-Glutamine is linked to the complex of MINS_25080 [glnQ] + MINS_25070 [glnH] (relation type not given).
  Lipopolysaccharide is linked to the complex of MINS_04260 [wzt] + MINS_04280 [wzm] (relation type not given).
  Spermidine/Putrescine is linked to the complex of potA + MINS_26480 [potB] + MINS_26470 [potC] + MINS_26490 [potD] (relation type not given).
  Molybdate is linked to the complex of MINS_08060 [modB] + MINS_08050 [modA] (relation type not given).
  L-Glutamate is linked to the complex of MINS_22170 [gluA] + MINS_22150 [gluD] + MINS_22160 [gluB] (relation type not given).
  Maltose/Maltodextrin is linked to MINS_37270 [msmX] (relation type not given).
  Galactose oligosaccharide/Cyclomaltodextrin/Maltodextrin is linked to MINS_37270 [msmX] (relation type not given).
  L-Valine/L-Leucine/L-Isoleucine is linked to MINS_28770 [livK] (relation type not given).
  Melibiose/Raffinose/Isomaltotriose is linked to MINS_37270 [msmX] (relation type not given).
  Mannitol/D-Sorbitol is linked to MINS_37270 [msmX] (relation type not given).
  D-Methionine is linked to the complex of metN + MINS_34610 [metI] + MINS_34630 [metQ] (relation type not given).
  Sucrose/Maltose/alpha,alpha-Trehalose is linked to MINS_37270 [msmX] (relation type not given).
  alpha,alpha-Trehalose/Maltose is linked to the complex of MINS_37280 [thuG] + MINS_37290 [thuF] + MINS_37300 [thuE] (relation type not given).
  Glutathione is linked to the complex of MINS_36930 [gsiA] + oppC + MINS_36910 [gsiC] + MINS_36940 [gsiB] (relation type not given).
  Cellobiose is linked to MINS_37270 [msmX] (relation type not given).
  alpha-1,5-L-Arabinobiose/alpha-1,5-L-Arabinotriose/alpha-1,5-L-Arabinotetraose is linked to MINS_37270 [msmX] (relation type not given).
  Chitobiose is linked to MINS_37270 [msmX] (relation type not given).
  Phospholipid is linked to the complex of MINS_12990 [mlaF] + MINS_04100 [mlaE] group (MINS_04100 [mlaE], MINS_04110 [mlaE], MINS_14300 [mlaE], MINS_14310 [mlaE], MINS_17040 [mlaE], MINS_17050 [mlaE], MINS_17510 [mlaE], MINS_17520 [mlaE], MINS_28940 [mlaE], MINS_28950 [mlaE], MINS_34670 [mlaE], MINS_34680 [mlaE], MINS_35530 [mlaE], MINS_35540 [mlaE], MINS_42380 [mlaE], MINS_42390 [mlaE], MINS_42890 [mlaE], MINS_42900 [mlaE]) + lprM group (lprM, mce3D, mce3C, mce3B, mce3A, MINS_04040 [mlaD], MINS_04050 [mlaD], MINS_04060 [mlaD], MINS_04070 [mlaD], MINS_04080 [mlaD], MINS_04090 [mlaD], MINS_14240 [mlaD], MINS_17060 [mlaD], MINS_17070 [mlaD], MINS_17080 [mlaD], MINS_17090 [mlaD], MINS_17100 [mlaD], MINS_17110 [mlaD], MINS_17450 [mlaD], MINS_17460 [mlaD], MINS_17470 [mlaD], MINS_17480 [mlaD], MINS_17490 [mlaD], MINS_17500 [mlaD], MINS_28880 [mlaD], MINS_28890 [mlaD], MINS_28900 [mlaD], MINS_28910 [mlaD], MINS_28920 [mlaD], MINS_28930 [mlaD], MINS_34690 [mlaD], MINS_34700 [mlaD], MINS_34710 [mlaD], MINS_34720 [mlaD], MINS_34730 [mlaD], MINS_34740 [mlaD], MINS_35470 [mlaD], MINS_35480 [mlaD], MINS_35490 [mlaD], MINS_35500 [mlaD], MINS_35510 [mlaD], MINS_35520 [mlaD], MINS_41820 [mlaD], MINS_41830 [mlaD], MINS_41840 [mlaD], MINS_41850 [mlaD], MINS_41860 [mlaD], MINS_41870 [mlaD], MINS_42400 [mlaD], MINS_42410 [mlaD], MINS_42420 [mlaD], MINS_42430 [mlaD], MINS_42440 [mlaD], MINS_42450 [mlaD], MINS_42820 [mlaD], MINS_42830 [mlaD], MINS_42840 [mlaD], MINS_42850 [mlaD], MINS_42860 [mlaD], MINS_42870 [mlaD]) (relation type not given).
  D-Glucose/D-Mannose is linked to the complex of MINS_37270 [msmX] + MINS_35060 [gtsA] (relation type not given).
  Biotin is linked to MINS_32810 [ecfT] (relation type not given).

[Genes]
  MINS_33260: sulfate ABC transporter substrate-binding protein [K23163]
  cysT_1 (MINS_33250): sulfate ABC transporter permease subunit CysT [K02046]
  cysT_2 (MINS_40360): sulfate ABC transporter permease subunit CysT [K02046]
  cysW_1 (MINS_33240): sulfate ABC transporter permease subunit CysW [K02047]
  cysW_2 (MINS_40350): sulfate ABC transporter permease subunit CysW [K02047]
  cysA_1 (MINS_33230): sulfate/thiosulfate import ATP-binding protein CysA [K02045; EC 7.3.2.3]
  cysA_2 (MINS_40340): sulfate/thiosulfate import ATP-binding protein CysA [K02045; EC 7.3.2.3]
  MINS_08050: molybdate-binding protein [K02020]
  MINS_08060: molybdate ABC transporter permease [K02018]
  MINS_26490: twin-arginine translocation pathway signal protein [K11069]
  MINS_26470: ABC transporter permease [K11070]
  MINS_26480: ABC transporter permease [K11071]
  potA (MINS_26500): spermidine/putrescine import ATP-binding protein PotA [K11072; EC 7.6.2.11]
  MINS_37270: ABC transporter ATP-binding protein [K10112; EC 7.5.2.-]
  MINS_37300: ABC transporter substrate-binding protein [K10236]
  MINS_37290: ABC transporter permease [K10237]
  MINS_37280: ABC transporter permease [K10238]
  MINS_04040: mammalian cell entry protein [K02067]
  MINS_04050: mammalian cell entry protein [K02067]
  MINS_04060: putative MCE family protein [K02067]
  MINS_04070: putative MCE family protein [K02067]
  MINS_04080: putative MCE family protein [K02067]
  MINS_04090: mammalian cell entry protein [K02067]
  MINS_14240: mammalian cell entry protein [K02067]
  lprM (MINS_14250): hypothetical protein [K02067]
  mce3D (MINS_14260): Mce family protein Mce3D [K02067]
  mce3C (MINS_14270): Mce family protein Mce3C [K02067]
  mce3B (MINS_14280): Mce family protein Mce3B [K02067]
  mce3A (MINS_14290): MCE-family protein MCE3A [K02067]
  MINS_17060: hypothetical protein [K02067]
  MINS_17070: hypothetical protein [K02067]
  MINS_17080: putative Mce family protein [K02067]
  MINS_17090: hypothetical protein [K02067]
  MINS_17100: putative Mce family protein [K02067]
  MINS_17110: hypothetical protein [K02067]
  MINS_17450: putative MCE family protein [K02067]
  MINS_17460: putative Mce family protein [K02067]
  MINS_17470: putative Mce family protein [K02067]
  MINS_17480: putative Mce family protein [K02067]
  MINS_17490: putative MCE family protein [K02067]
  MINS_17500: hypothetical protein [K02067]
  MINS_28880: mammalian cell entry protein [K02067]
  MINS_28890: putative Mce family protein [K02067]
  MINS_28900: putative Mce family protein [K02067]
  MINS_28910: putative Mce family protein [K02067]
  MINS_28920: putative Mce family protein [K02067]
  MINS_28930: putative Mce family protein [K02067]
  MINS_34690: putative MCE family protein [K02067]
  MINS_34700: ABC transporter substrate-binding protein [K02067]
  MINS_34710: ABC transporter substrate-binding protein [K02067]
  MINS_34720: hypothetical protein [K02067]
  MINS_34730: ABC transporter substrate-binding protein [K02067]
  MINS_34740: ABC transporter substrate-binding protein [K02067]
  MINS_35470: mammalian cell entry protein [K02067]
  MINS_35480: virulence factor Mce [K02067]
  MINS_35490: mammalian cell entry protein [K02067]
  MINS_35500: mammalian cell entry protein [K02067]
  MINS_35510: mammalian cell entry protein [K02067]
  MINS_35520: virulence factor [K02067]
  MINS_41820: virulence factor Mce [K02067]
  MINS_41830: virulence factor Mce [K02067]
  MINS_41840: mammalian cell entry protein [K02067]
  MINS_41850: mammalian cell entry protein [K02067]
  MINS_41860: mammalian cell entry protein [K02067]
  MINS_41870: virulence factor Mce family protein [K02067]
  MINS_42400: putative Mce family protein [K02067]
  MINS_42410: putative Mce family protein [K02067]
  MINS_42420: putative Mce family protein [K02067]
  MINS_42430: putative Mce family protein [K02067]
  MINS_42440: putative Mce family protein [K02067]
  MINS_42450: putative Mce family protein [K02067]
  MINS_42820: mammalian cell entry protein [K02067]
  MINS_42830: mammalian cell entry protein [K02067]
  MINS_42840: mammalian cell entry protein [K02067]
  MINS_42850: mammalian cell entry protein [K02067]
  MINS_42860: mammalian cell entry protein [K02067]
  MINS_42870: MCE-family protein Mce4A [K02067]
  MINS_04100: ABC transporter permease [K02066]
  MINS_04110: ABC transporter [K02066]
  MINS_14300: ABC transporter permease [K02066]
  MINS_14310: ABC transporter permease [K02066]
  MINS_17040: hypothetical protein [K02066]
  MINS_17050: putative YrbE family protein [K02066]
  MINS_17510: putative YrbE family protein [K02066]
  MINS_17520: ABC transporter [K02066]
  MINS_28940: putative YrbE family protein [K02066]
  MINS_28950: ABC transporter [K02066]
  MINS_34670: ABC transporter permease [K02066]
  MINS_34680: ABC transporter permease [K02066]
  MINS_35530: ABC transporter permease [K02066]
  MINS_35540: ABC transporter permease [K02066]
  MINS_42380: ABC transporter [K02066]
  MINS_42390: ABC transporter permease [K02066]
  MINS_42890: hypothetical protein [K02066]
  MINS_42900: ABC transporter permease [K02066]
  MINS_12990: ABC transporter ATP-binding protein [K02065]
  MINS_35060: ABC transporter substrate-binding protein [K17315]
  pstS (MINS_41220): phosphate-binding protein PstS [K02040]
  pstC (MINS_41210): phosphate transport system permease protein [K02037]
  pstA (MINS_41200): phosphate transport system permease protein PstA [K02038]
  pstB (MINS_41190): phosphate import ATP-binding protein PstB [K02036; EC 7.3.2.1]
  MINS_25070: glutamine ABC transporter permease [K10036]
  MINS_25080: glutamine ABC transporter ATP-binding protein [K10038; EC 7.4.2.1]
  MINS_22160: hypothetical protein [K10005]
  MINS_22150: glutamate ABC transporter permease [K10007]
  MINS_22170: arginine ABC transporter ATP-binding protein [K10008; EC 7.4.2.1]
  MINS_28770: hypothetical protein [K01999]
  MINS_34630: putative ABC-type transporter, periplasmic component [K02073]
  MINS_34610: putative ABC-type transporter, permease component [K02072]
  metN (MINS_34620): methionine import ATP-binding protein MetN [K02071]
  MINS_36940: hypothetical protein [K13889]
  MINS_36910: peptide ABC transporter permease [K13890]
  oppC (MINS_36920): ABC transporter permease [K13891]
  MINS_36930: putative ABC transporter ATP-binding protein [K13892]
  MINS_32810: hypothetical protein [K16785]
  MINS_04280: sugar ABC transporter permease [K09690]
  MINS_04260: ABC transporter ATP-binding protein [K09691; EC 7.5.2.14]
  ftsX (MINS_18550): cell division protein FtsX [K09811]
  ftsE (MINS_18540): cell division ATP-binding protein FtsE [K09812]
  MINS_06480: ABC transporter ATP-binding protein [K14698; EC 7.-.-.-]
  MINS_06490: ABC transporter ATP-binding protein [K14699; EC 7.-.-.-]
  MINS_37010: ABC transporter ATP-binding protein [K18887]
  cydC (MINS_25390): thiol reductant ABC exporter subunit CydC [K16012]
  cydD (MINS_25400): thiol reductant ABC exporter subunit CydD [K16013]
  MINS_01080: hypothetical protein [K06160]
  MINS_28350: ABC transporter permease [K02471]
